Protoheme biosynthesis in Saccharothrix tamanrassetensis

Class: Porphyrin-containing compound metabolism. Proteins placed by automatic annotation (unreviewed entries).

Member: coproporphyrinogen III oxidase (coproporphyrin-forming) (EC 1.3.3.15). Genes: FHS29_004931 (A0A841CN21)
  coproporphyrinogen III + 3 O2 = coproporphyrin III + 3 H2O2 [RHEA:43436]
Member: coproporphyrin ferrochelatase (EC 4.99.1.9). Genes: cpfC (FHS29_000732, A0A841C6K1)
  Fe-coproporphyrin III + 2 H(+) = coproporphyrin III + Fe(2+) [RHEA:49572]
